Menaquinone biosynthesis in Aliidiomarina minuta

Class: Quinol/quinone metabolism. Proteins placed by automatic annotation (unreviewed entries).

Sub-pathway: menaquinol from 1,4-dihydroxy-2-naphthoate
Step 2 of 2: demethylmenaquinone methyltransferase (EC 2.1.1.163); 2-methoxy-6-polyprenyl-1,4-benzoquinol methylase (EC 2.1.1.201). Genes: ubiE (CWE09_12715, A0A432W464)
  a 2-demethylmenaquinol + S-adenosyl-L-methionine = a menaquinol + S-adenosyl-L-homocysteine + H(+) [RHEA:42640]
  a 2-methoxy-6-(all-trans-polyprenyl)benzene-1,4-diol + S-adenosyl-L-methionine = a 5-methoxy-2-methyl-3-(all-trans-polyprenyl)benzene-1,4-diol + S-adenosyl-L-homocysteine + H(+) [RHEA:28286]

Not placed at a step:
Other members. Genes: CWE09_01720 (A0A432W625)
